MapMan bin: RNA processing > pre-mRNA splicing > U2-type-intron-specific major spliceosome > U4/U6 small nuclear ribonucleoprotein particle (snRNP) > protein factor (PRPF31)
Species: Marchantia polymorpha
Database: MapMan bin assignment (PLAZA 5.0)
Identifier: 16.2.1.3.3
Parent bin: RNA processing > pre-mRNA splicing > U2-type-intron-specific major spliceosome > U4/U6 small nuclear ribonucleoprotein particle (snRNP)

Genes assigned to this bin (1):
- Mapoly0042s0037
